Organism: Brachypodium distachyon
Source: MapMan bin assignment (PLAZA 5.0)

Component SPT16 (3):
- Bradi4g07831
- LOC100830242 (FACT complex subunit SPT16)
- LOC100844232 (FACT complex subunit SPT16)

Component SSRP (2):
LOC100822727, LOC100836453

MapMan bin: Chromatin organisation > histone chaperone activities > FACT histone chaperone complex
Identifier: 12.2.2
Parent bin: Chromatin organisation > histone chaperone activities
Child terms with annotated genes: Chromatin organisation > histone chaperone activities > FACT histone chaperone complex > component SPT16 (3); Chromatin organisation > histone chaperone activities > FACT histone chaperone complex > component SSRP (2)
